Pathway: Fluorobenzoate degradation - Serratia ureilytica
KEGG pathway suri00364
Organism: Serratia ureilytica (Prokaryotes > Bacteria > Enterobacteria > Serratia)
Projected from a reference pathway through KEGG orthologs, so not all of it need apply to this organism.
Class: Metabolism > Xenobiotics biodegradation and metabolism

## Reactions
  5-Fluoromuconolactone => 2-Maleylacetate. 5-Fluoromuconolactone + H2O <=> 2-Maleylacetate + Hydrofluoric acid (R08120, EC 3.1.1.45). Catalysed by carboxymethylenebutenolidase: J0X03_22835.
  4-Fluoromuconolactone => 2-Maleylacetate. 4-Fluoromuconolactone + H2O <=> 2-Maleylacetate + Hydrofluoric acid (R08121, EC 3.1.1.45). Catalysed by carboxymethylenebutenolidase: J0X03_22835.
